Organism: Nonomuraea solani. Proteins placed by automatic annotation (unreviewed entries).

Sub-pathway: L-alanine and anthranilate from L-kynurenine
Step 1 of 1: kynureninase (EC 3.7.1.3). Genes: kynU (SAMN05444920_118219, A0A1H6ET45)
  L-kynurenine + H2O = anthranilate + L-alanine + H(+) [RHEA:16813]
  3-hydroxy-L-kynurenine + H2O = 3-hydroxyanthranilate + L-alanine + H(+) [RHEA:25143]
Step 1 of 1: kynureninase (EC 3.7.1.3). Genes: kynU (SAMN05444920_111313, A0A1H6ENM5)
  3-hydroxy-L-kynurenine + H2O = 3-hydroxyanthranilate + L-alanine + H(+) [RHEA:25143]
  L-kynurenine + H2O = anthranilate + L-alanine + H(+) [RHEA:16813]

Pathway: L-kynurenine degradation (amino-acid degradation) in Nonomuraea solani.
